# Solute transport > carrier-mediated transport > DMT-type transporter superfamily > NIPA-type transporter activities > solute transporter

Organism: Solanum tuberosum
Source: MapMan bin assignment (Mercator4 v7, UniTato)

Genes assigned to this bin (3):
- Soltu.DM.02G034690
- Sotub02g037880
- Soltu.DM.01G027980

Identifier: 24.2.1.4.3
Parent bin: Solute transport > carrier-mediated transport > DMT-type transporter superfamily > NIPA-type transporter activities
